Organism: Dichanthelium oligosanthes
Source: PlantRegMap
Method: promoter motif matches that lie in conserved elements or pass the FunTFBS conservation filter

Targets with a functional binding site (FunTFBS) (20):
Do001286.1, Do003080.1, Do003974.1, Do004003.1, Do004612.1, Do008974.1, Do010370.1, Do010475.1, Do011622.1, Do011926.1, Do013391.1, Do014803.1, Do015234.1, Do016678.1, Do019294.1, Do025917.1, Do027248.1, Do027282.1, Do028991.1, Do029234.1

Targets with a motif in a conserved element (65):
Do000645.1, Do001638.1, Do001783.1, Do002437.1, Do002562.1, Do002907.1, Do003599.1, Do003738.1, Do003744.1, Do004411.1, Do004722.1, Do005091.1, Do005180.1, Do005297.1, Do007512.1, Do007888.1, Do008125.1, Do009099.1, Do009104.1, Do009202.1, Do009230.1, Do009691.1, Do009716.1, Do009757.1, Do010170.1,
Do010892.1, Do011505.1, Do012218.1, Do012322.1, Do013121.1, Do013573.1, Do013851.1, Do013927.1, Do013929.1, Do013985.1, Do014741.1, Do014980.1, Do015029.1, Do015266.1, Do015380.1, Do015973.1, Do016466.1, Do016594.1, Do018120.1, Do018150.1, Do018651.1, Do018732.1, Do019014.1, Do019991.1, Do020589.1,
Do020669.1, Do020714.1, Do021233.1, Do021407.1, Do022184.1, Do022513.1, Do023454.1, Do023949.1, Do024029.1, Do024117.1, Do024627.1, Do025448.1, Do026021.1, Do029078.1, Do029668.1

Regulon: Do025061.1 targets
